Lelliottia_amnigena_S16_bc16_testmultiplegenomes (TheMEMOLab/SalmonMicrobialGenomeAtlas_SMGA): genome-scale metabolic model of Lelliottia amnigena
File Lelliottia_amnigena_S16_bc16_testmultiplegenomes.mat in the GitHub repository TheMEMOLab/SalmonMicrobialGenomeAtlas_SMGA.

The model has 1633 reactions, 1357 metabolites and 1419 genes. Metabolites by compartment: cytosol 1201, extracellular space 156.
The model file names no subsystems; reactions are grouped by the subsystem or pathway that their identifiers have in BiGG, VMH, KEGG or MetaCyc, so a group may be only a fragment of its pathway.

Subsystems (reactions, genes):
- Reactions with no subsystem: 377, 316
- Transport: 205, 397
- Exchange/demand reaction: 152, 0
- Purine metabolism: 81, 79
- Pyrimidine metabolism: 75, 52
- Fatty acid biosynthesis: 35, 16
- Cysteine and methionine metabolism: 30, 32
- Arginine and proline metabolism: 28, 39
- Glycine, serine and threonine metabolism: 28, 35
- Porphyrin and chlorophyll metabolism: 22, 15
- Phenylalanine, tyrosine and tryptophan biosynthesis: 21, 21
- Glycolysis / Gluconeogenesis: 20, 45
- Pentose phosphate pathway: 20, 25
- Amino sugar and nucleotide sugar metabolism: 19, 22
- Alanine, aspartate and glutamate metabolism: 19, 39
- Pentose and glucuronate interconversions: 19, 22
- Lipopolysaccharide biosynthesis: 19, 19
- Nicotinate and nicotinamide metabolism: 18, 29
- Galactose metabolism: 18, 21
- Ubiquinone and other terpenoid-quinone biosynthesis: 17, 26
- Folate biosynthesis: 15, 13
- Starch and sucrose metabolism: 14, 18
- Histidine metabolism: 14, 13
- Fatty acid elongation: 14, 12
- Pantothenate and CoA biosynthesis: 13, 13
- Vitamin B6 metabolism: 13, 16
- Pyruvate metabolism: 13, 25
- Fructose and mannose metabolism: 13, 11
- Lysine biosynthesis: 12, 10
- Citrate cycle (TCA cycle): 11, 17
- Valine, leucine and isoleucine biosynthesis: 11, 18
- Terpenoid backbone biosynthesis: 11, 10
- Glyoxylate and dicarboxylate metabolism: 10, 27
- Riboflavin metabolism: 10, 8
- Fatty Acid Degradation: 9, 12
- Thiamine metabolism: 9, 9
- Glutathione metabolism: 8, 16
- Propanoate metabolism: 8, 17
- One carbon pool by folate: 8, 7
- biotin biosynthesis I: 8, 7
- Exchange and demand reactions: 7, 0
- superpathway of chorismate metabolism: 7, 10
- Methane metabolism: 7, 10
- Valine, leucine and isoleucine degradation: 7, 11
- Biotin metabolism: 7, 10
- Peptidoglycan biosynthesis: 7, 5
- Nitrogen metabolism: 6, 11
- Phenylalanine metabolism: 6, 22
- Streptomycin biosynthesis: 6, 6
- molybdenum cofactor biosynthesis: 6, 6
- Glycerophospholipid metabolism: 5, 5
- Ascorbate and aldarate metabolism: 5, 3
- Glycerolipid metabolism: 4, 8
- Sulfur metabolism: 4, 7
- enterobacterial common antigen biosynthesis: 4, 5
- D-Glutamine and D-glutamate metabolism: 3, 3
- Lysine degradation: 3, 2
- Carbon fixation in photosynthetic organisms: 3, 8
- Butanoate metabolism: 3, 6
- Taurine and hypotaurine metabolism: 2, 3
- D-Alanine metabolism: 2, 4
- Carbon fixation pathways in prokaryotes: 2, 5
- beta-Alanine metabolism: 2, 2
- Inositol phosphate metabolism: 2, 1
- Biosynthesis of siderophore group nonribosomal peptides: 2, 3
- 2-deoxy-D-glucose 6-phosphate degradation: 2, 3
- Aminobenzoate degradation: 2, 4
- Tryptophan metabolism: 2, 3
- adenosylcobalamin biosynthesis II (aerobic): 2, 1
- long-chain fatty acid activation: 2, 3
- Lipoic acid metabolism: 2, 1
- glycerol-3-phosphate to cytochrome bo oxidase electron transfer: 2, 5
- Lipid A-core biosynthesis (E. coli K-12): 2, 3
- aerobic respiration I (cytochrome c): 2, 13
- Phosphonate and phosphinate metabolism: 2, 5
- bis(guanylyl molybdenum cofactor) biosynthesis: 2, 1
- (aminomethyl)phosphonate degradation: 1, 2
- iron reduction and absorption: 1, 0
- pyruvate fermentation to acetate and lactate I: 1, 4
- pyruvate fermentation to ethanol II: 1, 2
- superoxide radicals degradation: 1, 3
- glucose and glucose-1-phosphate degradation: 1, 2
- pentose phosphate pathway (oxidative branch) I: 1, 1
- trehalose biosynthesis I: 1, 1
- glycerol degradation V: 1, 1
- Tyrosine metabolism: 1, 1
- superpathway of (Kdo)2-lipid A biosynthesis: 1, 2
- sedoheptulose bisphosphate bypass: 1, 1
- L-lysine biosynthesis I: 1, 1
- Selenocompound metabolism: 1, 1
- aminopropanol phosphate biosynthesis II: 1, 1
- Cyanoamino acid metabolism: 1, 2
- Styrene degradation: 1, 3
- rubber biosynthesis: 1, 1
- Butirosin and neomycin biosynthesis: 1, 1
- ketogluconate metabolism: 1, 1
- superpathway of purine nucleotides de novo biosynthesis II: 1, 2
- formaldehyde oxidation II (glutathione-dependent): 1, 1
- ophiobolin F biosynthesis: 1, 1
- glycerol degradation I: 1, 1
- S-adenosyl-L-methionine cycle I: 1, 2
- 9-decynoate biosynthesis: 1, 2
- muropeptide degradation: 1, 2
- ATP biosynthesis: 1, 9
- superpathway of histidine, purine, and pyrimidine biosynthesis: 1, 1
- sporopollenin precursors biosynthesis: 1, 1
- Biosynthesis of unsaturated fatty acids: 1, 1
- mixed acid fermentation: 1, 7
- L-methionine salvage from L-homocysteine: 1, 1
- superpathway of methylglyoxal degradation: 1, 3
- TCA cycle VII (acetate-producers): 1, 1
- pyruvate to cytochrome bo oxidase electron transfer: 1, 1
- spermine and spermidine degradation I: 1, 1
- superpathway of phospholipid biosynthesis I (bacteria): 1, 1
- heterolactic fermentation: 1, 1
- thiamine diphosphate biosynthesis I (E. coli): 1, 1
- lipoate biosynthesis and incorporation III (Bacillus): 1, 1
- L-lysine degradation VII: 1, 0
- thiazole biosynthesis II (aerobic bacteria): 1, 2
- guanylyl molybdenum cofactor biosynthesis: 1, 1
- glycogen degradation I: 1, 3
- superpathway of fucose and rhamnose degradation: 1, 1
- biotin biosynthesis II: 1, 2
- thiazole biosynthesis I (facultative anaerobic bacteria): 1, 1
- arsenic detoxification (yeast): 1, 1
- methylerythritol phosphate pathway I: 1, 1
- methanogenesis from H2 and CO2: 1, 1
- prenylated FMNH2 biosynthesis: 1, 1

Biomass reaction GramNegativeBiomass auto biomass: 40.1102 ATP + 35.5403 H2O + 0.00280616 Thiamine diphosphate + 0.00280616 Riboflavin + 0.00280616 Fe2+ + 0.00280616 Iron (Fe3+) + 0.00280616 Nicotinamide adenine dinucleotide + 0.00280616 Nicotinamide adenine dinucleotide phosphate + 0.219088 L-Glutamate + 0.219088 L-Glutamine + 0.00280616 Reduced glutathione + 0.00280616 Coenzyme A + 0.0908319 UTP + 0.00280616 FMN + 0.00280616 Flavin adenine dinucleotide oxidized + 0.00280616 Pyridoxal 5'-phosphate + 0.127801 L-Methionine + 0.00280616 S-Adenosyl-L-methionine + 0.179456 L-Serine + 0.427934 L-Alanine + 0.00280616 Protoheme + 0.135407 GTP + 0.200831 L-Aspartate + 0.50987 Glycine + 0.00280616 UDP-N-acetyl-D-glucosamine + 0.285438 L-Lysine + 0.200831 L-Asparagine + 0.0841036 CTP + 0.00280616 Sulfate + 0.246697 L-Arginine + 0.00280616 Putrescine + 0.0472019 L-Tryptophan + 0.154519 L-Phenylalanine + 0.120677 L-Tyrosine + 0.211073 L-Threonine + 0.0761465 L-Cysteine + 0.00280616 5,6,7,8-Tetrahydrofolate + 0.00280616 10-Formyltetrahydrofolate + 0.00280616 5-Methyltetrahydrofolate + 0.00280616 Biotin + 0.375389 L-Leucine + 0.015091 DATP + 0.0792636 L-Histidine + 0.352233 L-Valine + 0.184355 L-Proline + 0.00280616 Adenosylcobalamin + 0.0169494 DGTP + 0.00280616 Spermidine + 0.015091 DTTP + 0.241799 L-Isoleucine + 0.0169494 DCTP + 0.00280616 Siroheme + 0.0250106 Undecaprenyl diphosphate + 0.00280616 Manganese + 0.00280616 Zinc + 0.00280616 Co2+ + 0.00280616 Potassium + 0.00280616 ACP + 0.00280616 Calcium + 0.00280616 Copper + 0.00280616 Magnesium + 0.0311453 Phosphatidylethanolamine (dioctadecanoyl, n-C18:0) + 0.0311453 Phosphatidylglycerol (dioctadecanoyl, n-C18:0) + 0.00280616 Chloride + 0.00280616 Ubiquinone-8 + 0.00280616 Menaquinone 8 + 0.00280616 2-Demethylmenaquinone 8 + 0.0250106 Core oligosaccharide lipid A + 0.0250106 PGP + 0.0311453 Cardiolipin (tetraoctadecanoyl, n-C18:0) + proteinsynth + dnarep + rnatrans => 40 H+ + 40 ADP + 39.9972 Phosphate + Biomass: total + 0.484599 Diphosphate + 0.00280616 5,6-Dimethylbenzimidazole + 0.00280616 Cobinamide + 0.00280616 Apoprotein + 0.0250106 PGPm1